Organism: Fragaria vesca
Source: MapMan bin assignment (PLAZA 5.0)

Synthetase (1):
FvH4_4g21520

Bifunctional synthetase and hydrolase (1):
FvH4_6g34880

Hydrolase (1):
FvH4_2g26030

MapMan bin: Multi-process regulation > ppGpp (hyperphosphorylated guanylate) signalling
Identifier: 27.13
Parent bin: Multi-process regulation
Child terms with annotated genes: Multi-process regulation > ppGpp (hyperphosphorylated guanylate) signalling > ppGpp synthetase (CRSH) (1); Multi-process regulation > ppGpp (hyperphosphorylated guanylate) signalling > bifunctional ppGpp synthetase and hydrolase (RSH) (1); Multi-process regulation > ppGpp (hyperphosphorylated guanylate) signalling > ppGpp hydrolase (RSH1) (1)
